Organism: Utricularia gibba
Source: MapMan bin assignment (PLAZA 5.0)

Component SMU1 (1):
unitig_748.g7731

Component SMU2 (1):
unitig_699.g19261

MapMan bin: RNA processing > pre-mRNA splicing > spliceosome-associated non-snRNP factor activities > SMU splicing factor complex
Identifier: 16.2.6.10
Parent bin: RNA processing > pre-mRNA splicing > spliceosome-associated non-snRNP factor activities
Child terms with annotated genes: RNA processing > pre-mRNA splicing > spliceosome-associated non-snRNP factor activities > SMU splicing factor complex > component SMU1 (1); RNA processing > pre-mRNA splicing > spliceosome-associated non-snRNP factor activities > SMU splicing factor complex > component SMU2 (1)
